Organism: Brenneria rubrifaciens. Proteins placed by automatic annotation (unreviewed entries).

Sub-pathway: L-seryl-tRNA(Sec) from L-serine and tRNA(Sec)
Step 1 of 1: serine--tRNA ligase (EC 6.1.1.11). Genes: serS (EH207_10230, A0A4P8QPK3)
  tRNA(Ser) + L-serine + ATP = L-seryl-tRNA(Ser) + AMP + diphosphate + H(+) [RHEA:12292]
  tRNA(Sec) + L-serine + ATP = L-seryl-tRNA(Sec) + AMP + diphosphate + H(+) [RHEA:42580]

Pathway: selenocysteinyl-tRNA(Sec) biosynthesis (aminoacyl-trna biosynthesis) in Brenneria rubrifaciens.
